Pathway: ATP-dependent chromatin remodeling - Callithrix jacchus (white-tufted-ear marmoset)
KEGG pathway cjc03082
Organism: Callithrix jacchus (white-tufted-ear marmoset) (Eukaryotes > Animals > Mammals > Primates)
The steps and any description are KEGG's general ones. This genome's genes are matched to them by orthology.
Class: Genetic Information Processing > Chromosome

Genes:
POLE3 (100394191): DNA polymerase epsilon subunit 3 [K02326; EC 2.7.7.7]
RUVBL1 (100412664): ruvB-like 1 [K04499; EC 5.6.2.4]
UCHL5 (100392646): ubiquitin carboxyl-terminal hydrolase isozyme L5 isoform X1 [K05610; EC 3.4.19.12]
100388094: actin, cytoplasmic 2 [K05692]
100398645: actin, cytoplasmic 2-like [K05692]
100401391: actin, cytoplasmic 2-like [K05692]
100404409: actin, cytoplasmic 1-like [K05692]
ACTB (100406296): actin, cytoplasmic 1 [K05692]
100406907: actin, cytoplasmic 2-like [K05692]
ACTG1 (100409006): actin, cytoplasmic 2 [K05692]
100410882: actin, cytoplasmic 2-like [K05692]
100412618: actin, cytoplasmic 1 [K05692]
118150586: actin, cytoplasmic 2-like [K05692]
HDAC1 (100399690): histone deacetylase 1 isoform X2 [K06067; EC 3.5.1.98]
100401228: LOW QUALITY PROTEIN: histone deacetylase 1-like [K06067; EC 3.5.1.98]
HDAC2 (100402327): LOW QUALITY PROTEIN: histone deacetylase 2 [K06067; EC 3.5.1.98]
TRRAP (100411715): LOW QUALITY PROTEIN: transformation/transcription domain-associated protein [K08874]
YY2 (100405963): transcription factor YY2 [K09201]
YY1 (100411814): transcriptional repressor protein YY1 [K09201]
100388551: histone-binding protein RBBP4 [K10752]
RBBP4 (100401891): histone-binding protein RBBP4 isoform X1 [K10752]
H2AZ1 (100388165): histone H2A.Z [K11251]
100402677: histone H2A type 1-B [K11251]
100404972: histone H2A type 1 [K11251]
MACROH2A2 (100410735): core histone macro-H2A.2 [K11251]
H2AX (100415512): histone H2AX [K11251]
128931908: histone H2A type 1-H-like [K11251]
KAT5 (100386097): histone acetyltransferase KAT5 isoform X4 [K11304; EC 2.3.1.48]
ING3 (100388721): inhibitor of growth protein 3 [K11319]
EP400 (100403712): E1A-binding protein p400 [K11320; EC 5.6.2.-]
BRD8 (100403147): bromodomain-containing protein 8 [K11321]
EPC1 (100391598): enhancer of polycomb-like protein [K11322]
EPC2 (100397025): enhancer of polycomb-like protein [K11322]
DMAP1 (100389310): DNA methyltransferase 1-associated protein 1 [K11324]
RUVBL2 (100406934): ruvB-like 2 isoform X1 [K11338; EC 5.6.2.3]
MORF4L1 (100412749): mortality factor 4-like protein 1 isoform X3 [K11339]
100895691: LOW QUALITY PROTEIN: mortality factor 4-like protein 1 [K11339]
ACTL6A (100395988): actin-like protein 6A [K11340]
YEATS4 (100394047): YEATS domain-containing protein 4 [K11341]
MORF4L2 (100393158): mortality factor 4-like protein 2 [K11342]
MRGBP (100394590): MRG-binding protein [K11343]
MEAF6 (100395594): chromatin modification-related protein EAF6 [K11344]
MBD2 (100415521): methyl-CpG-binding domain protein 2 [K11590]
MBD3 (100400500): methyl-CpG-binding domain protein 3 [K11591]
CHD3 (100391086): chromodomain-helicase-DNA-binding protein 3 [K11642; EC 5.6.2.-]
CHD4 (100412980): chromodomain-helicase-DNA-binding protein 4 isoform X1 [K11643; EC 5.6.2.-]
SMARCA2 (100401929): SWI/SNF-related matrix-associated actin-dependent regulator of chromatin subfamily A member 2/4 [K11647; EC 5.6.2.-]
SMARCA4 (100415454): SWI/SNF-related matrix-associated actin-dependent regulator of chromatin subfamily A member 2/4 [K11647; EC 5.6.2.-]
SMARCB1 (100391586): SWI/SNF-related matrix-associated actin-dependent regulator of chromatin subfamily B member 1 isoform X2 [K11648]
SMARCC2 (100408789): SWI/SNF-related matrix-associated actin-dependent regulator of chromatin subfamily C [K11649]
SMARCC1 (103788236): SWI/SNF-related matrix-associated actin-dependent regulator of chromatin subfamily C [K11649]
SMARCD3 (100387143): SWI/SNF-related matrix-associated actin-dependent regulator of chromatin subfamily D [K11650]
100394698: SWI/SNF-related matrix-associated actin-dependent regulator of chromatin subfamily D [K11650]
SMARCD1 (100399587): SWI/SNF-related matrix-associated actin-dependent regulator of chromatin subfamily D [K11650]
SMARCD2 (100410689): SWI/SNF-related matrix-associated actin-dependent regulator of chromatin subfamily D [K11650]
SMARCE1 (100413550): SWI/SNF-related matrix-associated actin-dependent regulator of chromatin subfamily E member 1 [K11651]
100414552: SWI/SNF-related matrix-associated actin-dependent regulator of chromatin subfamily E member 1 [K11651]
ACTL6B (100395638): actin-like protein 6B [K11652]
ARID1A (100385958): AT-rich interactive domain-containing protein 1A isoform X1 [K11653]
ARID1B (100393031): AT-rich interactive domain-containing protein 1B isoform X1 [K11653]
SMARCA5 (100405688): SWI/SNF-related matrix-associated actin-dependent regulator of chromatin subfamily A member 5 [K11654; EC 5.6.2.-]
BAZ1A (100398618): bromodomain adjacent to zinc finger domain protein 1A [K11655]
118146687: chromatin accessibility complex protein 1-like [K11656]
RSF1 (100388603): remodeling and spacing factor 1 [K11657]
BAZ1B (100400825): bromodomain adjacent to zinc finger domain protein 1B [K11658]
RBBP7 (100414385): histone-binding protein RBBP7 [K11659]
MTA2 (100393564): metastasis-associated protein MTA2 isoform X2 [K11660]
MTA3 (100408335): metastasis-associated protein MTA3 isoform X1 [K11660]
MTA1 (100410126): metastasis-associated protein MTA1 isoform X1 [K11660]
SRCAP (100412403): helicase SRCAP/SWR1 [K11661; EC 5.6.2.-]
ACTR6 (100389926): actin-related protein 6 [K11662]
ZNHIT1 (100414709): zinc finger HIT domain-containing protein 1 [K11663]
VPS72 (100385777): vacuolar protein sorting-associated protein 72 [K11664]
100390481: chromatin-remodeling ATPase INO80 [K11665; EC 5.6.2.-]
INO80 (100407465): chromatin-remodeling ATPase INO80 [K11665; EC 5.6.2.-]
INO80B (100400222): INO80 complex subunit B [K11666]
INO80C (100409548): INO80 complex subunit C [K11667]
INO80D (100412485): INO80 complex subunit D [K11668]
INO80E (100395975): INO80 complex subunit E [K11669]
TFPT (100399914): TCF3 fusion partner [K11670]
NFRKB (100413231): nuclear factor related to kappa-B-binding protein [K11671]
ACTR5 (100392171): actin-related protein 5 [K11672]
ACTR8 (100399504): actin-related protein 8 [K11673]
MCRS1 (100394625): microspherule protein 1 [K11674]
BRD7 (100404973): bromodomain-containing protein 7 [K11723]
SMARCA1 (100414758): SWI/SNF-related matrix-associated actin-dependent regulator of chromatin subfamily A member 1 [K11727; EC 5.6.2.-]
BPTF (100407428): nucleosome-remodeling factor subunit BPTF [K11728]
PBRM1 (100392253): protein polybromo-1 [K11757]
ARID2 (100404302): AT-rich interactive domain-containing protein 2 isoform X1 [K11765]
DPF2 (100413355): zinc finger protein ubi-d4 [K13196]
BAZ2A (100385842): bromodomain adjacent to zinc finger domain protein 2A [K15224]
SS18L1 (100391688): protein SSXT [K15623]
SS18 (100405911): protein SSXT [K15623]
BRD9 (100396496): bromodomain-containing protein 9 [K22184]
PHF10 (100400141): BRG1-associated factor 45A [K22197]
DPF3 (100388728): zinc finger protein neuro-d4/cer-d4 [K22198]
DPF1 (100404510): zinc finger protein neuro-d4/cer-d4 [K22198]
GATAD2A (100390022): transcriptional repressor p66-alpha isoform X2 [K23194]
GATAD2B (100399639): transcriptional repressor p66-beta isoform X1 [K23194]
PHF6 (100401872): PHD finger protein 6 isoform X2 [K23310]
BACC1 (100407186): chromatin complexes subunit BAP18 [K23406]
100414833: chromatin complexes subunit BAP18 [K23406]
BCL7A (100400063): B-cell CLL/lymphoma 7 protein [K25605]
BCL7B (100403620): B-cell CLL/lymphoma 7 protein [K25605]
BCL7C (100414198): B-cell CLL/lymphoma 7 protein [K25605]
BICRA (100410439): BRD4-interacting chromatin-remodeling complex-associated protein [K25612]
CECR2 (100402414): cat eye syndrome critical region protein 2 [K25830]
BAZ2B (100403794): bromodomain adjacent to zinc finger domain protein 2B [K26167]
CDK2AP1 (100411445): cyclin-dependent kinase 2-associated protein 1 [K26454]
